L-leucine biosynthesis in Yeosuana aromativorans

Class: Amino-acid biosynthesis. Proteins placed by automatic annotation (unreviewed entries).

Sub-pathway: L-leucine from 3-methyl-2-oxobutanoate
Step 2 of 4: 3-isopropylmalate dehydratase (EC 4.2.1.33). Genes: leuC (GCM10007962_24620, A0A8J3BL50), GCM10007962_24630 (A0A8J3BRZ8)
  (2R,3S)-3-isopropylmalate = (2S)-2-isopropylmalate [RHEA:32287]
Step 3 of 4: 3-isopropylmalate dehydrogenase (EC 1.1.1.85). Genes: leuB (GCM10007962_24650, A0A8J3BLC5)
  (2R,3S)-3-isopropylmalate + NAD(+) = 4-methyl-2-oxopentanoate + CO2 + NADH [RHEA:32271]
Step 4 of 4: branched-chain-amino-acid transaminase (EC 2.6.1.42). Genes: GCM10007962_09850 (A0A8J3FEM9)
  L-isoleucine + 2-oxoglutarate = (S)-3-methyl-2-oxopentanoate + L-glutamate [RHEA:24801]
  L-leucine + 2-oxoglutarate = 4-methyl-2-oxopentanoate + L-glutamate [RHEA:18321]
  L-valine + 2-oxoglutarate = 3-methyl-2-oxobutanoate + L-glutamate [RHEA:24813]
Step 4 of 4: branched-chain-amino-acid transaminase (EC 2.6.1.42). Genes: ilvK (GCM10007962_00200, A0A8J3BGT6)
  L-valine + 2-oxoglutarate = 3-methyl-2-oxobutanoate + L-glutamate [RHEA:24813]
  L-leucine + 2-oxoglutarate = 4-methyl-2-oxopentanoate + L-glutamate [RHEA:18321]
  L-isoleucine + 2-oxoglutarate = (S)-3-methyl-2-oxopentanoate + L-glutamate [RHEA:24801]
